Acetyl-CoA biosynthesis in Frisingicoccus caecimuris

Class: Metabolic intermediate biosynthesis. Proteins placed by automatic annotation (unreviewed entries).

Sub-pathway: acetyl-CoA from acetate
Step 1 of 2: acetate kinase (EC 2.7.2.1). Genes: ackA (EV212_11044, A0A4R2LAV2)
  acetate + ATP = acetyl phosphate + ADP [RHEA:11352]
